Beta-alanine biosynthesis in Erithacus rubecula

Class: Amino-acid biosynthesis. Proteins placed by automatic annotation (unreviewed entries).

Member: dihydropyrimidine dehydrogenase (NADP(+)) (EC 1.3.1.2). Genes: Dpyd (ERIRUB_R07361, A0A7K7GX80)
  5,6-dihydrouracil + NADP(+) = uracil + NADPH + H(+) [RHEA:18093]
  5,6-dihydrothymine + NADP(+) = thymine + NADPH + H(+) [RHEA:58284]
